External stimuli response > light > UV-A/blue light > cryptochrome-mediated photoperception > cryptochrome-signalling inhibitor (BIC)
Medicago truncatula, MapMan bin assignment (PLAZA 5.0)

Identifier: 26.1.2.1.3
Parent bin: External stimuli response > light > UV-A/blue light > cryptochrome-mediated photoperception

Genes assigned to this bin (3):
- Medtr1g059990
- Medtr2g086480
- Medtr7g104540
